EMBL GEMs Aureimonas altamirensis DSM 21988: Transport, Outer Membrane
Organism: Aureimonas altamirensis DSM 21988
17 reactions and 5 genes.
The model file names no subsystems; reactions are grouped by the subsystem or pathway that their identifiers have in BiGG, VMH, KEGG or MetaCyc, so a group may be only a fragment of its pathway.

- Adenosine [extracellular space] <=> Adenosine [periplasm]. Adenosine transport via diffusion (extracellular to periplasm), no gene assigned.
- Arsenate [extracellular space] <=> Arsenate [periplasm]. Arsenate transporter (extracellular to periplasm), encoded by WP_060610463.1.
- Butanol [extracellular space] <=> Butanol [periplasm]. Butanol transport via diffusion (extracellular to periplasm), encoded by WP_060610463.1.
- Benzoate [extracellular space] <=> Benzoate [periplasm]. Benzoate transport via diffusion (extracellular to periplasm), encoded by WP_060610463.1.
- Chromate [extracellular space] <=> Chromate [periplasm]. Cromate transport via diffusion (extracellular to periplasm), encoded by WP_060610463.1.
- Fe-enterobactin [extracellular space] + H+ [periplasm] => H+ [cytosol] + Fe-enterobactin [periplasm]. Fe-enterobactin transport via ton system (extracellular), no gene assigned.
- Guanine [extracellular space] <=> Guanine [periplasm]. Guanine transport via diffusion (extracellular to periplasm), encoded by WP_060610463.1.
- 4-Hydroxyphenylacetate [extracellular space] <=> 4-Hydroxyphenylacetate [periplasm]. 4-hydroxyphenylacetate transport via diffusion (extracellular to periplasm), encoded by WP_060605415.1.
- KDO(2)-lipid IV(A) [periplasm] => KDO(2)-lipid IV(A) [extracellular space]. KDO(2)-lipid IV A transport via vector (periplasm to extracellular), no gene assigned.
- Oxalate [extracellular space] <=> Oxalate [periplasm]. Oxalate:Formate antiporter (extracellular to periplasm), encoded by WP_060610463.1.
- H+ [periplasm] + Salmochelin-S4-Fe-III [extracellular space] => H+ [cytosol] + Salmochelin-S4-Fe-III [periplasm]. Salmochelin S4 Fe III transport via ton system extracellular, no gene assigned.
- Toluene [extracellular space] <=> Toluene [periplasm]. Toluene  outer membrane porin transport, encoded by WP_060610463.1.
- Uridine [extracellular space] <=> Uridine [periplasm]. Uridine transport via diffusion (extracellular to periplasm), no gene assigned.
- Novobiocin [extracellular space] <=> Novobiocin [periplasm]. Novobiocin transport via diffusion (extracellular to periplasm), spontaneous (no gene).
- H+ [periplasm] + Novobiocin [periplasm] => H+ [cytosol] + Novobiocin [extracellular space]. Novobiocin transport via TolC system, encoded by WP_060610502.1 and WP_060610505.1 and WP_082646938.1.
- Rifampin [extracellular space] <=> Rifampin [periplasm]. Rifampin transport via diffusion (extracellular to periplasm), spontaneous (no gene).
- H+ [periplasm] + Rifampin [periplasm] => H+ [cytosol] + Rifampin [extracellular space]. Rifampin transport via TolC system, encoded by WP_060610502.1 and WP_060610505.1 and WP_082646938.1.

Genes: WP_060610463.1, WP_060605415.1, WP_060610502.1, WP_060610505.1, WP_082646938.1